NAD(+) biosynthesis in Mytilinidion resinicola

Class: Cofactor biosynthesis. Proteins placed by automatic annotation (unreviewed entries).

Sub-pathway: nicotinate D-ribonucleotide from nicotinate
Step 1 of 1: nicotinate phosphoribosyltransferase (EC 6.3.4.21). Genes: BDZ99DRAFT_408986 (A0A6A6Z3A3)
  5-phospho-alpha-D-ribose 1-diphosphate + nicotinate + ATP + H2O = nicotinate beta-D-ribonucleotide + ADP + phosphate + diphosphate [RHEA:36163]

Sub-pathway: quinolinate from L-kynurenine
Step 1 of 3: kynurenine 3-monooxygenase (EC 1.14.13.9). Genes: BNA4 (BDZ99DRAFT_435311, A0A6A6Z212)
  L-kynurenine + NADPH + O2 + H(+) = 3-hydroxy-L-kynurenine + NADP(+) + H2O [RHEA:20545]
Step 2 of 3: kynureninase (EC 3.7.1.3). Genes: BNA5 (BDZ99DRAFT_495582, A0A6A6YZU7)
  L-kynurenine + H2O = anthranilate + L-alanine + H(+) [RHEA:16813]
  3-hydroxy-L-kynurenine + H2O = 3-hydroxyanthranilate + L-alanine + H(+) [RHEA:25143]
Step 3 of 3: 3-hydroxyanthranilate 3,4-dioxygenase (EC 1.13.11.6). Genes: BNA1 (BDZ99DRAFT_465394, A0A6A6YCP8)
  3-hydroxyanthranilate + O2 = (2Z,4Z)-2-amino-3-carboxymuconate 6-semialdehyde [RHEA:17953]

Sub-pathway: nicotinate D-ribonucleotide from quinolinate
Step 1 of 1: nicotinate-nucleotide diphosphorylase (carboxylating) (EC 2.4.2.19). Genes: BDZ99DRAFT_224955 (A0A6A6YY90)
  nicotinate beta-D-ribonucleotide + CO2 + diphosphate = quinolinate + 5-phospho-alpha-D-ribose 1-diphosphate + 2 H(+) [RHEA:12733]

Sub-pathway: deamido-NAD(+) from nicotinate D-ribonucleotide
Step 1 of 1: nicotinate-nucleotide adenylyltransferase (EC 2.7.7.18); nicotinamide-nucleotide adenylyltransferase (EC 2.7.7.1). Genes: BDZ99DRAFT_492180 (A0A6A6Y345)
  nicotinate beta-D-ribonucleotide + ATP + H(+) = deamido-NAD(+) + diphosphate [RHEA:22860]
  beta-nicotinamide D-ribonucleotide + ATP + H(+) = diphosphate + NAD(+) [RHEA:21360]

Sub-pathway: NAD(+) from deamido-NAD(+) (L-Gln route)
Step 1 of 1: NAD(+) synthase (glutamine-hydrolyzing) (EC 6.3.5.1). Genes: BDZ99DRAFT_461048 (A0A6A6YUW3)
  deamido-NAD(+) + L-glutamine + ATP + H2O = L-glutamate + AMP + diphosphate + NAD(+) + H(+) [RHEA:24384]
